Regulon: MLOC_78652 targets
Species: Hordeum vulgare
Database: PlantRegMap
Method: promoter motif matches that lie in conserved elements or pass the FunTFBS conservation filter

Targets with a functional binding site (FunTFBS) (15):
MLOC_18524, MLOC_19043, MLOC_25672, MLOC_39743, MLOC_51773, MLOC_54218, MLOC_57059, MLOC_59323, MLOC_60979, MLOC_61314, MLOC_64963, MLOC_68306, MLOC_70647, MLOC_72157, MLOC_75504

Targets with a motif in a conserved element (26):
MLOC_11028, EPlHVUG00000010048, MLOC_28262, MLOC_52014, MLOC_72691, MLOC_8695, MLOC_13510, MLOC_14027, EPlHVUG00000010032, MLOC_24510, MLOC_15528, MLOC_37956, MLOC_63606, MLOC_61956, MLOC_60986, MLOC_66962, MLOC_60763, MLOC_74624, MLOC_57417, MLOC_43607, MLOC_25582, MLOC_70834, MLOC_35037, MLOC_54923, MLOC_62016,
MLOC_154
